# Glycerolipid metabolism - Pseudomonas nanhaiensis
KEGG pathway pnn00561
Organism: Pseudomonas nanhaiensis (Prokaryotes > Bacteria > other Gammaproteobacteria > Halopseudomonas)
The steps and any description are KEGG's general ones. This genome's genes are matched to them by orthology.
Only part of this genome's gene assignments is listed here.
Class: Metabolism > Lipid metabolism

Acylglycerol degradation (module M00098, partly present):
Step 1: Triacylglycerol => 1,2-Diacyl-sn-glycerol. Triacylglycerol + H2O <=> 1,2-Diacyl-sn-glycerol + Fatty acid (R02250, EC 3.1.1.3). Catalysed by triacylglycerol lipase: KEM63_00780.
Step 2: 1,2-Diacyl-sn-glycerol => 1-Acylglycerol. 1,2-Diacyl-sn-glycerol + H2O <=> 1-Acylglycerol + Fatty acid (R02687, EC 3.1.1.3). Catalysed by triacylglycerol lipase: KEM63_00780.
Step 3: 1-Acylglycerol => Glycerol. Reaction R01351.

Further reactions:
  sn-Glycerol 3-phosphate => 1-Acyl-sn-glycerol 3-phosphate. sn-Glycerol 3-phosphate + Acyl-CoA <=> 1-Acyl-sn-glycerol 3-phosphate + CoA (R00851, EC 2.3.1.15). Catalysed by glycerol-3-phosphate O-acyltransferase: plsB (KEM63_12945).
  1-Acyl-sn-glycerol 3-phosphate => Phosphatidate. Phosphatidate + CoA <=> 1-Acyl-sn-glycerol 3-phosphate + Acyl-CoA (R02241, EC 2.3.1.51). Catalysed by 1-acyl-sn-glycerol-3-phosphate acyltransferase: KEM63_00025, KEM63_04725.
  1,2-Diacyl-sn-glycerol => Triacylglycerol. Triacylglycerol + CoA <=> 1,2-Diacyl-sn-glycerol + Acyl-CoA (R02251, EC 2.3.1.20). Catalysed by wax synthase / diacylglycerol O-acyltransferase: KEM63_03505.
  Glycerol => sn-Glycerol 3-phosphate. ATP + Glycerol <=> ADP + sn-Glycerol 3-phosphate (R00847, EC 2.7.1.30). Catalysed by glycerol kinase: glpK (KEM63_10800).
  Acyl phosphate + sn-Glycerol 3-phosphate => 1-Acyl-sn-glycerol 3-phosphate. Acyl phosphate + sn-Glycerol 3-phosphate <=> 1-Acyl-sn-glycerol 3-phosphate + Orthophosphate (R12241, EC 2.3.1.275). Catalysed by acyl phosphate:glycerol-3-phosphate acyltransferase: plsY (KEM63_01875).
  1,2-Diacyl-sn-glycerol => Phosphatidate. ATP + 1,2-Diacyl-sn-glycerol <=> ADP + Phosphatidate (R02240, EC 2.7.1.107). Catalysed by diacylglycerol kinase (ATP): KEM63_12455.
  D-Glyceraldehyde <=> D-Glycerate. D-Glyceraldehyde + NAD+ + H2O <=> D-Glycerate + NADH + H+ (R01752, EC 1.2.1.3). Catalysed by aldehyde dehydrogenase (NAD+): KEM63_07855.
  D-Glycerate => 2-Phospho-D-glycerate. D-Glycerate + ATP <=> 2-Phospho-D-glycerate + ADP (R08572, EC 2.7.1.165). Catalysed by glycerate 2-kinase: KEM63_10130.
  Acyl-[acyl-carrier protein] => Acyl phosphate. Acyl-[acyl-carrier protein] + Orthophosphate <=> Acyl phosphate + Acyl-carrier protein (R12240, EC 2.3.1.274). Catalysed by phosphate acyltransferase: plsX (KEM63_08900).
